A KEGG organism pathway
Organism: Asticcacaulis sp. ZE23SCel15 (Prokaryotes > Bacteria > Alphaproteobacteria > Asticcacaulis)
Derived from the reference map by orthology, which does not show that the pathway is active here.

Genes
- Q1W73_09005: 5-formyltetrahydrofolate cyclo-ligase [K01934; EC 6.3.3.2]
- Q1W73_09570: dihydrofolate reductase [K00287; EC 1.5.1.3]
- glyA (Q1W73_12480): serine hydroxymethyltransferase [K00600; EC 2.1.2.1]
- Q1W73_09575: thymidylate synthase [K00560; EC 2.1.1.45]
- Q1W73_08305: homocysteine S-methyltransferase family protein [K00548; EC 2.1.1.13]
- metH (Q1W73_08315): methionine synthase [K00548; EC 2.1.1.13]

This pathway is Folate transport and metabolism - Asticcacaulis sp. ZE23SCel15.
KEGG pathway asti04981
Class: Organismal Systems > Digestive system
